LOC107776190 targets (part 5 of 6)
Nicotiana tabacum, PlantRegMap

Genes with the motif in their promoter, continued:
LOC107808600, LOC107808601, LOC107808603, LOC107808606, LOC107808615, LOC107808627, LOC107808631, LOC107808637, LOC107808642, LOC107808647, LOC107808669, LOC107808672, LOC107808673, LOC107808676, LOC107808678, LOC107808682, LOC107808687, LOC107808696, LOC107808700, LOC107808703, LOC107808710, LOC107808717, LOC107808718, LOC107808721, LOC107808723,
LOC107808726, LOC107808728, LOC107808732, LOC107808736, LOC107808741, LOC107808757, LOC107808762, LOC107808768, LOC107808771, LOC107808785, LOC107808789, LOC107808790, LOC107808792, LOC107808796, LOC107808803, LOC107808804, LOC107808811, LOC107808812, LOC107808826, LOC107808833, LOC107808838, LOC107808839, LOC107808862, LOC107808865, LOC107808872,
LOC107808875, LOC107808883, LOC107808887, LOC107808890, LOC107808892, LOC107808893, LOC107808902, LOC107808904, LOC107808909, LOC107808911, LOC107808915, LOC107808916, LOC107808939, LOC107808944, LOC107808948, LOC107808956, LOC107808957, LOC107808961, LOC107808984, LOC107808985, LOC107808989, LOC107809001, LOC107809015, LOC107809016, LOC107809017,
LOC107809031, LOC107809033, LOC107809034, LOC107809040, LOC107809062, LOC107809063, LOC107809074, LOC107809086, LOC107809091, LOC107809096, LOC107809101, LOC107809115, LOC107809127, LOC107809151, LOC107809160, LOC107809167, LOC107809170, LOC107809172, LOC107809174, LOC107809181, LOC107809184, LOC107809186, LOC107809190, LOC107809194, LOC107809195,
LOC107809200, LOC107809208, LOC107809232, LOC107809238, LOC107809241, LOC107809242, LOC107809251, LOC107809255, LOC107809257, LOC107809264, LOC107809267, LOC107809288, LOC107809291, LOC107809297, LOC107809298, LOC107809301, LOC107809303, LOC107809314, LOC107809327, LOC107809335, LOC107809337, LOC107809359, LOC107809360, LOC107809362, LOC107809390,
LOC107809391, LOC107809397, LOC107809400, LOC107809419, LOC107809423, LOC107809430, LOC107809435, LOC107809443, LOC107809447, LOC107809457, LOC107809458, LOC107809462, LOC107809487, LOC107809498, LOC107809508, LOC107809536, LOC107809538, LOC107809541, LOC107809542, LOC107809551, LOC107809552, LOC107809553, LOC107809555, LOC107809570, LOC107809574,
LOC107809578, LOC107809591, LOC107809592, LOC107809594, LOC107809597, LOC107809605, LOC107809609, LOC107809630, LOC107809639, LOC107809640, LOC107809659, LOC107809688, LOC107809694, LOC107809696, LOC107809697, LOC107809698, LOC107809713, LOC107809716, LOC107809717, LOC107809720, LOC107809723, LOC107809724, LOC107809730, LOC107809737, LOC107809738,
LOC107809740, LOC107809747, LOC107809751, LOC107809757, LOC107809762, LOC107809765, LOC107809771, LOC107809783, LOC107809791, LOC107809807, LOC107809828, LOC107809831, LOC107809860, LOC107809862, LOC107809867, LOC107809872, LOC107809873, LOC107809875, LOC107809897, LOC107809911, LOC107809912, LOC107809921, LOC107809939, LOC107809941, LOC107809958,
LOC107809961, LOC107809964, LOC107809968, LOC107809972, LOC107809977, LOC107809980, LOC107809984, LOC107809987, LOC107809994, LOC107810002, LOC107810006, LOC107810011, LOC107810014, LOC107810024, LOC107810025, LOC107810027, LOC107810056, LOC107810059, LOC107810063, LOC107810072, LOC107810082, LOC107810083, LOC107810092, LOC107810093, LOC107810094,
LOC107810103, LOC107810116, LOC107810120, LOC107810130, LOC107810132, LOC107810139, LOC107810140, LOC107810142, LOC107810144, LOC107810155, LOC107810158, LOC107810174, LOC107810175, LOC107810182, LOC107810184, LOC107810189, LOC107810190, LOC107810206, LOC107810216, LOC107810232, LOC107810239, LOC107810240, LOC107810256, LOC107810275, LOC107810298,
LOC107810300, LOC107810304, LOC107810313, LOC107810314, LOC107810326, LOC107810329, LOC107810330, LOC107810359, LOC107810362, LOC107810369, LOC107810371, LOC107810377, LOC107810378, LOC107810381, LOC107810382, LOC107810383, LOC107810386, LOC107810390, LOC107810392, LOC107810400, LOC107810401, LOC107810402, LOC107810408, LOC107810414, LOC107810415,
LOC107810431, LOC107810434, LOC107810458, LOC107810461, LOC107810469, LOC107810470, LOC107810484, LOC107810485, LOC107810497, LOC107810503, LOC107810505, LOC107810514, LOC107810527, LOC107810528, LOC107810531, LOC107810532, LOC107810556, LOC107810557, LOC107810573, LOC107810579, LOC107810593, LOC107810613, LOC107810614, LOC107810640, LOC107810642,
LOC107810643, LOC107810647, LOC107810650, LOC107810651, LOC107810667, LOC107810670, LOC107810671, LOC107810674, LOC107810698, LOC107810702, LOC107810712, LOC107810715, LOC107810717, LOC107810718, LOC107810725, LOC107810730, LOC107810737, LOC107810741, LOC107810770, LOC107810778, LOC107810795, LOC107810797, LOC107810799, LOC107810806, LOC107810808,
LOC107810845, LOC107810858, LOC107810884, LOC107810886, LOC107810887, LOC107810901, LOC107810903, LOC107810909, LOC107810911, LOC107810913, LOC107810929, LOC107810943, LOC107810954, LOC107810969, LOC107810970, LOC107810971, LOC107810977, LOC107810982, LOC107810997, LOC107810999, LOC107811007, LOC107811009, LOC107811029, LOC107811033, LOC107811038,
LOC107811039, LOC107811053, LOC107811056, LOC107811060, LOC107811073, LOC107811078, LOC107811080, LOC107811089, LOC107811093, LOC107811095, LOC107811099, LOC107811108, LOC107811110, LOC107811121, LOC107811122, LOC107811143, LOC107811154, LOC107811159, LOC107811163, LOC107811174, LOC107811178, LOC107811194, LOC107811196, LOC107811197, LOC107811203,
LOC107811206, LOC107811212, LOC107811223, LOC107811224, LOC107811227, LOC107811234, LOC107811237, LOC107811260, LOC107811263, LOC107811269, LOC107811299, LOC107811310, LOC107811311, LOC107811320, LOC107811330, LOC107811336, LOC107811339, LOC107811342, LOC107811345, LOC107811346, LOC107811349, LOC107811357, LOC107811369, LOC107811379, LOC107811382,
LOC107811384, LOC107811385, LOC107811386, LOC107811390, LOC107811393, LOC107811394, LOC107811396, LOC107811397, LOC107811426, LOC107811427, LOC107811434, LOC107811446, LOC107811460, LOC107811464, LOC107811465, LOC107811472, LOC107811473, LOC107811488, LOC107811490, LOC107811510, LOC107811523, LOC107811533, LOC107811534, LOC107811540, LOC107811549,
LOC107811574, LOC107811575, LOC107811581, LOC107811600, LOC107811607, LOC107811613, LOC107811617, LOC107811619, LOC107811621, LOC107811622, LOC107811624, LOC107811625, LOC107811627, LOC107811630, LOC107811635, LOC107811641, LOC107811657, LOC107811678, LOC107811686, LOC107811688, LOC107811694, LOC107811701, LOC107811705, LOC107811706, LOC107811717,
LOC107811724, LOC107811725, LOC107811727, LOC107811733, LOC107811735, LOC107811737, LOC107811739, LOC107811753, LOC107811761, LOC107811767, LOC107811768, LOC107811792, LOC107811801, LOC107811809, LOC107811822, LOC107811826, LOC107811830, LOC107811854, LOC107811858, LOC107811865, LOC107811873, LOC107811910, LOC107811911, LOC107811912, LOC107811913,
LOC107811917, LOC107811919, LOC107811937, LOC107811942, LOC107811948, LOC107811956, LOC107811957, LOC107811962, LOC107811964, LOC107811965, LOC107811969, LOC107811974, LOC107811980, LOC107811985, LOC107811994, LOC107812003, LOC107812007, LOC107812011, LOC107812013, LOC107812018, LOC107812020, LOC107812045, LOC107812050, LOC107812054, LOC107812055,
LOC107812059, LOC107812061, LOC107812062, LOC107812065, LOC107812067, LOC107812077, LOC107812078, LOC107812107, LOC107812114, LOC107812119, LOC107812129, LOC107812130, LOC107812139, LOC107812143, LOC107812154, LOC107812164, LOC107812166, LOC107812177, LOC107812186, LOC107812192, LOC107812197, LOC107812198, LOC107812205, LOC107812217, LOC107812231,
LOC107812232, LOC107812245, LOC107812259, LOC107812262, LOC107812269, LOC107812273, LOC107812275, LOC107812284, LOC107812289, LOC107812291, LOC107812292, LOC107812293, LOC107812294, LOC107812295, LOC107812324, LOC107812334, LOC107812342, LOC107812351, LOC107812355, LOC107812356, LOC107812359, LOC107812379, LOC107812382, LOC107812383, LOC107812385,
LOC107812400, LOC107812404, LOC107812423, LOC107812424, LOC107812430, LOC107812434, LOC107812435, LOC107812442, LOC107812459, LOC107812461, LOC107812462, LOC107812474, LOC107812479, LOC107812480, LOC107812493, LOC107812497, LOC107812509, LOC107812513, LOC107812526, LOC107812531, LOC107812542, LOC107812546, LOC107812567, LOC107812579, LOC107812583,
LOC107812586, LOC107812588, LOC107812590, LOC107812598, LOC107812606, LOC107812622, LOC107812629, LOC107812637, LOC107812644, LOC107812645, LOC107812656, LOC107812658, LOC107812661, LOC107812663, LOC107812666, LOC107812671, LOC107812691, LOC107812697, LOC107812700, LOC107812714, LOC107812730, LOC107812738, LOC107812745, LOC107812746, LOC107812757,
LOC107812760, LOC107812761, LOC107812767, LOC107812783, LOC107812790, LOC107812798, LOC107812801, LOC107812802, LOC107812809, LOC107812819, LOC107812832, LOC107812837, LOC107812838, LOC107812841, LOC107812884, LOC107812890, LOC107812904, LOC107812906, LOC107812910, LOC107812915, LOC107812922, LOC107812941, LOC107812944, LOC107812946, LOC107812947,
LOC107812950, LOC107812952, LOC107812955, LOC107812957, LOC107812970, LOC107812975, LOC107812985, LOC107812986, LOC107812988, LOC107812993, LOC107812998, LOC107813007, LOC107813011, LOC107813041, LOC107813044, LOC107813058, LOC107813059, LOC107813062, LOC107813065, LOC107813066, LOC107813068, LOC107813077, LOC107813087, LOC107813088, LOC107813094,
LOC107813104, LOC107813109, LOC107813110, LOC107813112, LOC107813143, LOC107813152, LOC107813153, LOC107813154, LOC107813162, LOC107813163, LOC107813164, LOC107813174, LOC107813179, LOC107813185, LOC107813188, LOC107813189, LOC107813192, LOC107813207, LOC107813209, LOC107813211, LOC107813221, LOC107813222, LOC107813224, LOC107813228, LOC107813235,
LOC107813237, LOC107813243, LOC107813251, LOC107813254, LOC107813255, LOC107813257, LOC107813258, LOC107813259, LOC107813269, LOC107813306, LOC107813314, LOC107813319, LOC107813321, LOC107813322, LOC107813327, LOC107813330, LOC107813337, LOC107813338, LOC107813341, LOC107813342, LOC107813349, LOC107813350, LOC107813351, LOC107813359, LOC107813365,
LOC107813372, LOC107813375, LOC107813377, LOC107813379, LOC107813390, LOC107813399, LOC107813400, LOC107813401, LOC107813412, LOC107813418, LOC107813428, LOC107813451, LOC107813463, LOC107813469, LOC107813471, LOC107813472, LOC107813474, LOC107813476, LOC107813480, LOC107813481, LOC107813498, LOC107813500, LOC107813501, LOC107813502, LOC107813511,
LOC107813526, LOC107813535, LOC107813542, LOC107813566, LOC107813570, LOC107813572, LOC107813576, LOC107813590, LOC107813598, LOC107813603, LOC107813608, LOC107813621, LOC107813628, LOC107813637, LOC107813648, LOC107813650, LOC107813665, LOC107813675, LOC107813680, LOC107813686, LOC107813687, LOC107813699, LOC107813701, LOC107813702, LOC107813705,
LOC107813712, LOC107813717, LOC107813718, LOC107813719, LOC107813728, LOC107813732, LOC107813737, LOC107813747, LOC107813751, LOC107813753, LOC107813754, LOC107813756, LOC107813766, LOC107813782, LOC107813785, LOC107813795, LOC107813804, LOC107813805, LOC107813812, LOC107813821, LOC107813823, LOC107813836, LOC107813846, LOC107813849, LOC107813852,
LOC107813864, LOC107813865, LOC107813876, LOC107813885, LOC107813887, LOC107813894, LOC107813900, LOC107813905, LOC107813907, LOC107813909, LOC107813915, LOC107813919, LOC107813920, LOC107813933, LOC107813937, LOC107813938, LOC107813952, LOC107813958, LOC107813961, LOC107813977, LOC107813979, LOC107814006, LOC107814010, LOC107814012, LOC107814018,
LOC107814027, LOC107814034, LOC107814036, LOC107814039, LOC107814041, LOC107814057, LOC107814059, LOC107814065, LOC107814068, LOC107814075, LOC107814083, LOC107814084, LOC107814085, LOC107814092, LOC107814096, LOC107814102, LOC107814115, LOC107814125, LOC107814129, LOC107814130, LOC107814131, LOC107814136, LOC107814138, LOC107814141, LOC107814144,
LOC107814145, LOC107814150, LOC107814156, LOC107814157, LOC107814160, LOC107814166, LOC107814182, LOC107814188, LOC107814197, LOC107814198, LOC107814199, LOC107814200, LOC107814210, LOC107814219, LOC107814227, LOC107814232, LOC107814233, LOC107814239, LOC107814247, LOC107814249, LOC107814250, LOC107814252, LOC107814253, LOC107814256, LOC107814262,
LOC107814263, LOC107814265, LOC107814266, LOC107814269, LOC107814272, LOC107814314, LOC107814323, LOC107814332, LOC107814339, LOC107814340, LOC107814367, LOC107814383, LOC107814384, LOC107814392, LOC107814393, LOC107814399, LOC107814400, LOC107814412, LOC107814414, LOC107814433, LOC107814446, LOC107814455, LOC107814458, LOC107814459, LOC107814460,
LOC107814468, LOC107814470, LOC107814480, LOC107814482, LOC107814488, LOC107814492, LOC107814497, LOC107814502, LOC107814518, LOC107814526, LOC107814539, LOC107814542, LOC107814544, LOC107814545, LOC107814553, LOC107814558, LOC107814562, LOC107814566, LOC107814572, LOC107814574, LOC107814587, LOC107814589, LOC107814605, LOC107814622, LOC107814626,
LOC107814648, LOC107814661, LOC107814663, LOC107814676, LOC107814679, LOC107814682, LOC107814685, LOC107814687, LOC107814706, LOC107814708, LOC107814712, LOC107814713, LOC107814719, LOC107814723, LOC107814729, LOC107814733, LOC107814737, LOC107814738, LOC107814749, LOC107814759, LOC107814762, LOC107814765, LOC107814775, LOC107814778, LOC107814784,
LOC107814787, LOC107814793, LOC107814798, LOC107814804, LOC107814813, LOC107814815, LOC107814832, LOC107814838, LOC107814860, LOC107814866, LOC107814869, LOC107814879, LOC107814884, LOC107814885, LOC107814888, LOC107814891, LOC107814892, LOC107814905, LOC107814906, LOC107814910, LOC107814915, LOC107814918, LOC107814919, LOC107814921, LOC107814948,
LOC107814951, LOC107814972, LOC107814981, LOC107814986, LOC107815016, LOC107815023, LOC107815033, LOC107815042, LOC107815048, LOC107815054, LOC107815057, LOC107815066, LOC107815070, LOC107815085, LOC107815089, LOC107815092, LOC107815099, LOC107815102, LOC107815111, LOC107815113, LOC107815117, LOC107815130, LOC107815138, LOC107815142, LOC107815149,
LOC107815163, LOC107815177, LOC107815183, LOC107815200, LOC107815205, LOC107815213, LOC107815223, LOC107815229, LOC107815234, LOC107815240, LOC107815263, LOC107815264, LOC107815271, LOC107815282, LOC107815300, LOC107815309, LOC107815310, LOC107815312, LOC107815316, LOC107815329, LOC107815348, LOC107815349, LOC107815356, LOC107815384, LOC107815385,
LOC107815403, LOC107815420, LOC107815429, LOC107815437, LOC107815448, LOC107815449, LOC107815457, LOC107815458, LOC107815461, LOC107815468, LOC107815472, LOC107815473, LOC107815480, LOC107815491, LOC107815495, LOC107815496, LOC107815499, LOC107815502, LOC107815505, LOC107815508, LOC107815514, LOC107815519, LOC107815520, LOC107815521, LOC107815526,
LOC107815547, LOC107815549, LOC107815555, LOC107815562, LOC107815563, LOC107815564, LOC107815578, LOC107815580, LOC107815585, LOC107815592, LOC107815607, LOC107815610, LOC107815626, LOC107815635, LOC107815644, LOC107815647, LOC107815654, LOC107815662, LOC107815668, LOC107815676, LOC107815680, LOC107815713, LOC107815733, LOC107815756, LOC107815802,
LOC107815808, LOC107815821, LOC107815824, LOC107815838, LOC107815840, LOC107815844, LOC107815855, LOC107815864, LOC107815878, LOC107815880, LOC107815908, LOC107815916, LOC107815934, LOC107815951, LOC107815952, LOC107815953, LOC107815965, LOC107815976, LOC107815982, LOC107815983, LOC107815984, LOC107815986, LOC107815991, LOC107816021, LOC107816026,
LOC107816063, LOC107816066, LOC107816067, LOC107816075, LOC107816081, LOC107816082, LOC107816084, LOC107816091, LOC107816098, LOC107816099, LOC107816102, LOC107816108, LOC107816123, LOC107816125, LOC107816128, LOC107816129, LOC107816148, LOC107816171, LOC107816174, LOC107816183, LOC107816194, LOC107816207, LOC107816214, LOC107816218, LOC107816222,
LOC107816225, LOC107816234, LOC107816237, LOC107816248, LOC107816260, LOC107816262, LOC107816325, LOC107816334, LOC107816349, LOC107816357, LOC107816358, LOC107816370, LOC107816374, LOC107816387, LOC107816393, LOC107816398, LOC107816401, LOC107816407, LOC107816412, LOC107816420, LOC107816422, LOC107816428, LOC107816439, LOC107816446, LOC107816448,
LOC107816450, LOC107816456, LOC107816458, LOC107816461, LOC107816479, LOC107816480, LOC107816485, LOC107816493, LOC107816504, LOC107816507, LOC107816524, LOC107816529, LOC107816532, LOC107816536, LOC107816540, LOC107816541, LOC107816549, LOC107816554, LOC107816557, LOC107816565, LOC107816569, LOC107816572, LOC107816580, LOC107816583, LOC107816585,
LOC107816588, LOC107816589, LOC107816593, LOC107816603, LOC107816635, LOC107816636, LOC107816638, LOC107816649, LOC107816662, LOC107816674, LOC107816679, LOC107816685, LOC107816689, LOC107816712, LOC107816721, LOC107816741, LOC107816749, LOC107816752, LOC107816755, LOC107816760, LOC107816761, LOC107816764, LOC107816774, LOC107816776, LOC107816777,
LOC107816781, LOC107816793, LOC107816810, LOC107816815, LOC107816820, LOC107816821, LOC107816837, LOC107816838, LOC107816842, LOC107816850, LOC107816852, LOC107816853, LOC107816858, LOC107816859, LOC107816863, LOC107816890, LOC107816895, LOC107816901, LOC107816912, LOC107816935, LOC107816936, LOC107816945, LOC107816949, LOC107816962, LOC107816963,
LOC107816987, LOC107816991, LOC107817016, LOC107817019, LOC107817020, LOC107817024, LOC107817027, LOC107817030, LOC107817033, LOC107817034, LOC107817047, LOC107817053, LOC107817056, LOC107817057, LOC107817068, LOC107817076, LOC107817077, LOC107817086, LOC107817118, LOC107817122, LOC107817127, LOC107817134, LOC107817137, LOC107817142, LOC107817143,
LOC107817149, LOC107817159, LOC107817162, LOC107817166, LOC107817171, LOC107817173, LOC107817178, LOC107817194, LOC107817195, LOC107817196, LOC107817204, LOC107817210, LOC107817211, LOC107817216, LOC107817220, LOC107817225, LOC107817227, LOC107817237, LOC107817256, LOC107817265, LOC107817269, LOC107817270, LOC107817276, LOC107817278, LOC107817280,
LOC107817286, LOC107817288, LOC107817293, LOC107817315, LOC107817318, LOC107817321, LOC107817325, LOC107817329, LOC107817337, LOC107817350, LOC107817354, LOC107817357, LOC107817360, LOC107817373, LOC107817380, LOC107817384, LOC107817386, LOC107817405, LOC107817408, LOC107817409, LOC107817424, LOC107817431, LOC107817433, LOC107817436, LOC107817437,
LOC107817439, LOC107817442, LOC107817443, LOC107817447, LOC107817449, LOC107817450, LOC107817453, LOC107817455, LOC107817462, LOC107817474, LOC107817477, LOC107817480, LOC107817516, LOC107817520, LOC107817535, LOC107817540, LOC107817547, LOC107817558, LOC107817577, LOC107817579, LOC107817588, LOC107817590, LOC107817609, LOC107817626, LOC107817628,
LOC107817629, LOC107817632, LOC107817634, LOC107817635, LOC107817639, LOC107817660, LOC107817663, LOC107817666, LOC107817669, LOC107817672, LOC107817678, LOC107817679, LOC107817680, LOC107817681, LOC107817691, LOC107817713, LOC107817725, LOC107817742, LOC107817755, LOC107817767, LOC107817777, LOC107817786, LOC107817789, LOC107817790, LOC107817794,
LOC107817797, LOC107817810, LOC107817819, LOC107817821, LOC107817827, LOC107817842, LOC107817850, LOC107817858, LOC107817862, LOC107817864, LOC107817868, LOC107817873, LOC107817876, LOC107817894, LOC107817899, LOC107817900, LOC107817919, LOC107817924, LOC107817925, LOC107817946, LOC107817949, LOC107817957, LOC107817958, LOC107817965, LOC107817967,
LOC107817978, LOC107817980, LOC107817984, LOC107817994, LOC107818001, LOC107818011, LOC107818018, LOC107818023, LOC107818035, LOC107818038, LOC107818039, LOC107818052, LOC107818060, LOC107818061, LOC107818067, LOC107818075, LOC107818080, LOC107818082, LOC107818083, LOC107818094, LOC107818097, LOC107818101, LOC107818103, LOC107818107, LOC107818110,
LOC107818116, LOC107818117, LOC107818123, LOC107818135, LOC107818139, LOC107818149, LOC107818151, LOC107818157, LOC107818166, LOC107818170, LOC107818187, LOC107818195, LOC107818208, LOC107818216, LOC107818221, LOC107818222, LOC107818223, LOC107818226, LOC107818244, LOC107818263, LOC107818283, LOC107818286, LOC107818296, LOC107818301, LOC107818314,
LOC107818318, LOC107818319, LOC107818324, LOC107818329, LOC107818347, LOC107818354, LOC107818356, LOC107818375, LOC107818392, LOC107818400, LOC107818401, LOC107818402, LOC107818404, LOC107818409, LOC107818419, LOC107818434, LOC107818440, LOC107818443, LOC107818466, LOC107818478, LOC107818484, LOC107818486, LOC107818488, LOC107818489, LOC107818490,
LOC107818496, LOC107818512, LOC107818524, LOC107818535, LOC107818543, LOC107818544, LOC107818551, LOC107818564, LOC107818565, LOC107818570, LOC107818580, LOC107818588, LOC107818590, LOC107818594, LOC107818607, LOC107818616, LOC107818623, LOC107818626, LOC107818631, LOC107818632, LOC107818639, LOC107818641, LOC107818676, LOC107818687, LOC107818703,
LOC107818709, LOC107818712, LOC107818727, LOC107818733, LOC107818744, LOC107818747, LOC107818763, LOC107818764, LOC107818765, LOC107818766, LOC107818793, LOC107818819, LOC107818847, LOC107818854, LOC107818859, LOC107818860, LOC107818871, LOC107818880, LOC107818890, LOC107818892, LOC107818897, LOC107818903, LOC107818906, LOC107818910, LOC107818911,
LOC107818920, LOC107818926, LOC107818935, LOC107818949, LOC107818958, LOC107818959, LOC107818964, LOC107818966, LOC107818969, LOC107818998, LOC107819009, LOC107819010, LOC107819019, LOC107819026, LOC107819043, LOC107819044, LOC107819057, LOC107819058, LOC107819062, LOC107819063, LOC107819064, LOC107819065, LOC107819074, LOC107819080, LOC107819089,
LOC107819096, LOC107819100, LOC107819104, LOC107819108, LOC107819116, LOC107819117, LOC107819128, LOC107819135, LOC107819140, LOC107819141, LOC107819143, LOC107819146, LOC107819165, LOC107819175, LOC107819181, LOC107819195, LOC107819205, LOC107819220, LOC107819235, LOC107819240, LOC107819246, LOC107819251, LOC107819261, LOC107819267, LOC107819276,
LOC107819279, LOC107819294, LOC107819297, LOC107819301, LOC107819302, LOC107819305, LOC107819313, LOC107819315, LOC107819332, LOC107819337, LOC107819346, LOC107819354, LOC107819362, LOC107819374, LOC107819375, LOC107819380, LOC107819381, LOC107819394, LOC107819402, LOC107819404, LOC107819406, LOC107819409, LOC107819410, LOC107819421, LOC107819423,
LOC107819437, LOC107819440, LOC107819445, LOC107819451, LOC107819463, LOC107819469, LOC107819473, LOC107819478, LOC107819486, LOC107819489, LOC107819492, LOC107819494, LOC107819499, LOC107819507, LOC107819511, LOC107819518, LOC107819520, LOC107819529, LOC107819531, LOC107819534, LOC107819536, LOC107819548, LOC107819552, LOC107819554, LOC107819555,
LOC107819565, LOC107819569, LOC107819570, LOC107819599, LOC107819611, LOC107819612, LOC107819621, LOC107819634, LOC107819648, LOC107819651, LOC107819653, LOC107819661, LOC107819669, LOC107819671, LOC107819672, LOC107819684, LOC107819687, LOC107819692, LOC107819698, LOC107819701, LOC107819703, LOC107819709, LOC107819719, LOC107819724, LOC107819732,
LOC107819735, LOC107819737, LOC107819743, LOC107819746, LOC107819772, LOC107819799, LOC107819810, LOC107819816, LOC107819817, LOC107819856, LOC107819857, LOC107819859, LOC107819864, LOC107819868, LOC107819869, LOC107819871, LOC107819875, LOC107819876, LOC107819889, LOC107819904, LOC107819906, LOC107819922, LOC107819927, LOC107819931, LOC107819935,
LOC107819937, LOC107819945, LOC107819946, LOC107819947, LOC107819951, LOC107819953, LOC107819972, LOC107819977, LOC107819983, LOC107819989, LOC107819990, LOC107819994, LOC107820001, LOC107820002, LOC107820005, LOC107820014, LOC107820021, LOC107820022, LOC107820029, LOC107820030, LOC107820038, LOC107820045, LOC107820050, LOC107820056, LOC107820060,
LOC107820062, LOC107820065, LOC107820069, LOC107820070, LOC107820090, LOC107820091, LOC107820097, LOC107820100, LOC107820112, LOC107820118, LOC107820119, LOC107820133, LOC107820151, LOC107820170, LOC107820176, LOC107820183, LOC107820185, LOC107820187, LOC107820190, LOC107820195, LOC107820204, LOC107820205, LOC107820217, LOC107820236, LOC107820262,
LOC107820278, LOC107820285, LOC107820294, LOC107820298, LOC107820305, LOC107820333, LOC107820370, LOC107820374, LOC107820378, LOC107820382, LOC107820386, LOC107820392, LOC107820400, LOC107820403, LOC107820408, LOC107820423, LOC107820425, LOC107820426, LOC107820429, LOC107820431, LOC107820432, LOC107820433, LOC107820435, LOC107820470, LOC107820477,
LOC107820479, LOC107820480, LOC107820486, LOC107820487, LOC107820497, LOC107820505, LOC107820513, LOC107820529, LOC107820536, LOC107820538, LOC107820543, LOC107820546, LOC107820547, LOC107820558, LOC107820580, LOC107820594, LOC107820595, LOC107820599, LOC107820600, LOC107820611, LOC107820620, LOC107820621, LOC107820634, LOC107820643, LOC107820652,
LOC107820657, LOC107820663, LOC107820673, LOC107820683, LOC107820684, LOC107820701, LOC107820703, LOC107820706, LOC107820712, LOC107820719, LOC107820739, LOC107820749, LOC107820750, LOC107820762, LOC107820774, LOC107820786, LOC107820791, LOC107820795, LOC107820799, LOC107820813, LOC107820815, LOC107820827, LOC107820831, LOC107820833, LOC107820835,
LOC107820836, LOC107820839, LOC107820845, LOC107820847, LOC107820855, LOC107820856, LOC107820861, LOC107820862, LOC107820868, LOC107820881, LOC107820888, LOC107820894, LOC107820898, LOC107820914, LOC107820921, LOC107820926, LOC107820938, LOC107820952, LOC107820963, LOC107820968, LOC107820973, LOC107820975, LOC107820989, LOC107820991, LOC107820994,
LOC107820996, LOC107821001, LOC107821004, LOC107821008, LOC107821019, LOC107821037, LOC107821047, LOC107821050, LOC107821067, LOC107821076, LOC107821077, LOC107821079, LOC107821082, LOC107821094, LOC107821098, LOC107821104, LOC107821108, LOC107821116, LOC107821117, LOC107821128, LOC107821136, LOC107821143, LOC107821149, LOC107821153, LOC107821170,
LOC107821178, LOC107821180, LOC107821187, LOC107821190, LOC107821200, LOC107821210, LOC107821213, LOC107821215, LOC107821220, LOC107821229, LOC107821237, LOC107821238, LOC107821242, LOC107821249, LOC107821255, LOC107821256, LOC107821261, LOC107821279, LOC107821280, LOC107821284, LOC107821292, LOC107821301, LOC107821311, LOC107821316, LOC107821325
